Transferases: transferring one-carbon groups (EC 2.1) in the metabolic network rhea_THEAC of Thermoplasma acidophilum (strain ATCC 25905 / DSM 1728 / JCM 9062 / NBRC 15155 / AMRC-C165)

- glutamate formimidoyltransferase: (6S)-5-formyl-5,6,7,8-tetrahydrofolate + L-glutamate <=> (6S)-5,6,7,8-tetrahydrofolate + N-formyl-L-glutamate + H(+) [generic compartment 1]. Genes: Ta1476. EC 2.1.2.5
- ornithine carbamoyltransferase: carbamoyl phosphate + L-ornithine <=> H(+) + L-citrulline + phosphate [generic compartment 1]. Genes: Ta1330. EC 2.1.3.3
- cobalt-precorrin-6B (C(15))-methyltransferase [decarboxylating]: S-adenosyl-L-homocysteine + Co-precorrin-7 + CO2 <=> S-adenosyl-L-methionine + Co-precorrin-6B [generic compartment 1]. Genes: Ta0657. EC 2.1.1.196
- diphthine synthase: diphthine-[translation elongation factor 2] + 3 S-adenosyl-L-homocysteine <=> 2-[(3S)-amino-3-carboxypropyl]-L-histidyl-[translation elongation factor 2] + 3 S-adenosyl-L-methionine [generic compartment 1]. Genes: Ta0883. EC 2.1.1.98
- 23S rRNA (uridine(2552)-2'-O)-methyltransferase: uridine(2552) in 23S rRNA + S-adenosyl-L-methionine <=> 2'-O-methyluridine(2552) in 23S rRNA + S-adenosyl-L-homocysteine [generic compartment 1]. Genes: Ta1365. EC 2.1.1.166
- tRNA (cytidine(56)-2'-O)-methyltransferase: 2'-O-methylcytidine(56) in tRNA + S-adenosyl-L-homocysteine <=> cytidine(56) in tRNA + S-adenosyl-L-methionine [generic compartment 1]. Genes: Ta0931. EC 2.1.1.206
- tRNA (guanine(26)-N(2))-dimethyltransferase: guanosine(26) in tRNA + 2 S-adenosyl-L-methionine <=> N(2)-dimethylguanosine(26) in tRNA + 2 S-adenosyl-L-homocysteine [generic compartment 1]. Genes: Ta0997. EC 2.1.1.216
- rRNA small subunit pseudouridine methyltransferase Nep1: an N(1)-methylpseudouridine in rRNA + S-adenosyl-L-homocysteine <=> a pseudouridine in rRNA + S-adenosyl-L-methionine [generic compartment 1]. Genes: Ta1124. EC 2.1.1.260
- glutamate formimidoyltransferase: (6S)-5,6,7,8-tetrahydrofolate + N-formimidoyl-L-glutamate <=> 5-formimidoyltetrahydrofolate + L-glutamate [generic compartment 1]. Genes: Ta1476. EC 2.1.2.5
- cobalt-precorrin-5B (C(1))-methyltransferase: S-adenosyl-L-homocysteine + Cobalt-precorrin 6 <=> S-adenosyl-L-methionine + Co-precorrin-5B [generic compartment 1]. Genes: Ta0656. EC 2.1.1.195
- aspartate carbamoyltransferase: L-aspartate + carbamoyl phosphate <=> N-carbamoyl-L-aspartate + H(+) + phosphate [generic compartment 1]. Genes: Ta0575. EC 2.1.3.2
